AGORA2 Prevotella melaninogenica D18: Glycerophospholipid metabolism
Organism: Prevotella melaninogenica D18
113 reactions and 37 genes.
Reactions are grouped by the subsystem they have in other AGORA2 strains.

1. 14-methyl-hexa-decanoyl-ACP[acyl-carrier-protein] transferase, EC 2.3.1.180
   14-methyl-hexa-decanoyl-ACP + CoA <=> acyl carrier protein + fa12coa,Anteiso-C17:0 CoA Anteisoheptadecanoyl-CoA  (cytoplasm)
   Genes: WP_004359527.1 or HMPREF0660_RS03630

2. 2-methylbutanoyl-CoA[acyl-carrier-protein] transferase, EC 2.3.1.180
   2-methylbutanoyl-CoA(4-) + acyl carrier protein <=> 2-methylbutanoyl-ACP,2-methylbutyryl-ACP + CoA  (cytoplasm)
   Genes: WP_004359527.1 or HMPREF0660_RS03630

3. 12-methyl-tetra-decanoyl-ACP[acyl-carrier-protein] transferase, EC 2.3.1.180
   12-methyl-tetra-decanoyl-ACP + CoA <=> acyl carrier protein + fa4coa,Anteiso-C15:0 CoA Anteisopentadecanoyl-CoA  (cytoplasm)
   Genes: HMPREF0660_RS03630 or WP_004359527.1

4. 2-methylpropionyl-CoA[acyl-carrier-protein] transferase, EC 2.3.1.180
   acyl carrier protein + isobutyryl-CoA(4-) <=> 2-methylpropionyl-ACP,isobutyryl-ACP + CoA  (cytoplasm)
   Genes: WP_004359527.1 or HMPREF0660_RS03630

5. 14-methyl-pentadecanoyl-ACP[acyl-carrier-protein] transferase, EC 2.3.1.180
   14-methyl-pentadecanoyl-ACP + CoA <=> acyl carrier protein + fa6coa,Iso-C16:0 CoA Isohexadecanoyl-CoA  (cytoplasm)
   Genes: HMPREF0660_RS03630 or WP_004359527.1

6. 15-methyl-hexa-decanoyl-ACP[acyl-carrier-protein] transferase, EC 2.3.1.180
   15-methyl-hexa-decanoyl-ACP + CoA <=> acyl carrier protein + fa11coa, Iso-C17:0 CoA Isoheptadecanoyl-CoA  (cytoplasm)
   Genes: WP_004359527.1 or HMPREF0660_RS03630

7. 13-methyl-tetra-decanoyl-ACP[acyl-carrier-protein] transferase, EC 2.3.1.180
   13-methyl-tetra-decanoyl-ACP + CoA <=> acyl carrier protein + fa3coa,Iso-C15:0 CoA Isopentadecanoyl-CoA  (cytoplasm)
   Genes: HMPREF0660_RS03630 or WP_004359527.1

8. 12-methyl-tridecanoyl-ACP[acyl-carrier-protein] transferase, EC 2.3.1.180
   12-methyl-tridecanoyl-ACP + CoA <=> acyl carrier protein + fa1coa,Iso-C14:0 CoA Isotetradecanoyl-CoA  (cytoplasm)
   Genes: HMPREF0660_RS03630 or WP_004359527.1

9. 3-methylbutanoyl-CoA[acyl-carrier-protein] transferase, EC 2.3.1.180
   acyl carrier protein + Isovaleryl-CoA <=> 3-methylbutanoyl-ACP,isovaleryl-ACP + CoA  (cytoplasm)
   Genes: WP_004359527.1 or HMPREF0660_RS03630

10. hexadecanoyl-ACP[acyl-carrier-protein] transferase, EC 2.3.1.180
   CoA + Palmitoyl-ACP (n-C16:0ACP) <=> acyl carrier protein + Palmitoyl-CoA (n-C16:0CoA)  (cytoplasm)
   Genes: WP_004359527.1 or HMPREF0660_RS03630

11. stearyl-ACP[acyl-carrier-protein] transferase, EC 2.3.1.180
   CoA + Octadecanoyl-ACP (n-C18:0ACP) <=> acyl carrier protein + Stearoyl-CoA (n-C18:0CoA)  (cytoplasm)
   Genes: HMPREF0660_RS03630 or WP_004359527.1

12. tetradecanoyl-ACP[acyl-carrier-protein] transferase, EC 2.3.1.180
   CoA + Myristoyl-ACP (n-C14:0ACP) <=> acyl carrier protein + Tetradecanoyl-CoA (n-C14:0CoA)  (cytoplasm)
   Genes: WP_004359527.1 or HMPREF0660_RS03630

13. isoheptadecanoyl-1-acylglycerol-3-phosphate O-acyltransferase, EC 2.3.1.51
   1-isoheptadecanoyl-sn-glycerol 3-phosphate (15-methyl-hexadecanoyl, iso-C17) + fa11coa, Iso-C17:0 CoA Isoheptadecanoyl-CoA => CoA + 1,2-diisoheptadecanoyl-sn-glycerol 3-phosphate (15-methyl-hexadecanoyl, iso-C17)  (cytoplasm)

14. isoheptadecanoyl-phosphatidate cytidylyltransferase, EC 2.7.7.41
   CTP + H+ + 1,2-diisoheptadecanoyl-sn-glycerol 3-phosphate (15-methyl-hexadecanoyl, iso-C17) => CDP-1,2-diisoheptadecanoylglycerol (15-methyl-hexadecanoyl, iso-C17) + Diphosphate  (cytoplasm)
   Genes: WP_004361378.1 or HMPREF0660_RS11270

15. isoheptadecanoyl-CDPdiacylglycerolsn-glycerol-3-phosphate 3-phosphatidyltransferase, EC 2.7.8.5
   CDP-1,2-diisoheptadecanoylglycerol (15-methyl-hexadecanoyl, iso-C17) + Glycerol 3-phosphate => CMP + H+ + Phosphatidylglycerophosphate (15-methyl-hexadecanoyl, iso-C17)  (cytoplasm)
   Genes: HMPREF0660_RS09470

16. isoheptadecanoyl-Phosphatidylglycerophosphate phosphohydrolase, EC 3.1.3.27
   H2O + Phosphatidylglycerophosphate (15-methyl-hexadecanoyl, iso-C17) => Phosphatidylglycerol (15-methyl-hexadecanoyl, iso-C17) + phosphate  (cytoplasm)

17. isoheptadecanoyl-cardiolipin synthase, EC 2.7.8.-
   2 Phosphatidylglycerol (15-methyl-hexadecanoyl, iso-C17) <=> cardiolipin (15-methyl-hexadecanoyl, iso-C17) + Glycerol  (cytoplasm)
   Genes: WP_004360896.1 or HMPREF0660_RS09360 or HMPREF0660_RS08765

18. myristoyl-cardiolipin synthase, EC 2.7.8.-
   2 Phosphatidylglycerol (ditetradecanoyl, n-C14:0) <=> cardiolipin (tetratetradecanoyl, n-C14:0) + Glycerol  (cytoplasm)
   Genes: HMPREF0660_RS09360 or HMPREF0660_RS08765 or WP_004360896.1

19. palmitoyl-cardiolipin synthase, EC 2.7.8.-
   2 Phosphatidylglycerol (dihexadecanoyl, n-C16:0) <=> cardiolipin (tetrahexadecanoyl, n-C16:0) + Glycerol  (cytoplasm)
   Genes: HMPREF0660_RS08765 or HMPREF0660_RS09360 or WP_004360896.1

20. stearoyl-cardiolipin synthase, EC 2.7.8.-
   2 Phosphatidylglycerol (dioctadecanoyl, n-C18:0) <=> cardiolipin (tetraoctadecanoyl, n-C18:0) + Glycerol  (cytoplasm)
   Genes: HMPREF0660_RS09360 or HMPREF0660_RS08765 or WP_004360896.1

21. anteisopentadecanoyl-cardiolipin synthase, EC 2.7.8.-
   2 Phosphatidylglycerol (12-methyl-tetradecanoyl, anteiso-C15) <=> cardiolipin (12-methyl-tetradecanoyl, anteiso-C15) + Glycerol  (cytoplasm)
   Genes: WP_004360896.1 or HMPREF0660_RS08765 or HMPREF0660_RS09360

22. anteisoheptadecanoyl-cardiolipin synthase, EC 2.7.8.-
   2 Phosphatidylglycerol (14-methyl-hexadecanoyl, anteiso-C17) <=> cardiolipin (14-methyl-hexadecanoyl, anteiso-C17) + Glycerol  (cytoplasm)
   Genes: WP_004360896.1 or HMPREF0660_RS09360 or HMPREF0660_RS08765

23. isotetradecanoyl-cardiolipin synthase, EC 2.7.8.-
   2 Phosphatidylglycerol (12-methyltridecanoyl, iso-C14) <=> cardiolipin (12-methyl-tridecanoyl, iso-C14) + Glycerol  (cytoplasm)
   Genes: WP_004360896.1 or HMPREF0660_RS08765 or HMPREF0660_RS09360

24. isopentadecanoyl-cardiolipin synthase, EC 2.7.8.-
   2 Phosphatidylglycerol (13-methyltetradecanoyl, iso-C15) <=> cardiolipin (13-methyl-tetradecanoyl, iso-C15) + Glycerol  (cytoplasm)
   Genes: HMPREF0660_RS08765 or HMPREF0660_RS09360 or WP_004360896.1

25. isohexadecanoyl-cardiolipin synthase, EC 2.7.8.-
   2 Phosphatidylglycerol (14-methylpentadecanoyl, iso-C16) <=> cardiolipin (14-methyl-pentadecanoyl, iso-C16) + Glycerol  (cytoplasm)
   Genes: WP_004360896.1 or HMPREF0660_RS09360 or HMPREF0660_RS08765

26. Glycerol Kinase, EC 2.7.1.30
   ATP + Glycerol => ADP + Glycerol 3-phosphate + H+  (cytoplasm)
   Genes: HMPREF0660_RS11390 or WP_004361405.1

27. anteisoheptadecanoyl-glycerol-3-phosphate O-acyltransferase, EC 2.3.1.15
   fa12coa,Anteiso-C17:0 CoA Anteisoheptadecanoyl-CoA + Glycerol 3-phosphate => 1-anteisoheptadecanoyl-sn-glycerol 3-phosphate (14-methyl-hexadecanoyl, anteiso-C17) + CoA  (cytoplasm)

28. anteisoheptadecanoyl-1-acylglycerol-3-phosphate O-acyltransferase, EC 2.3.1.51
   1-anteisoheptadecanoyl-sn-glycerol 3-phosphate (14-methyl-hexadecanoyl, anteiso-C17) + fa12coa,Anteiso-C17:0 CoA Anteisoheptadecanoyl-CoA => CoA + 1,2-dianteisoheptadecanoyl-sn-glycerol 3-phosphate (14-methyl-hexadecanoyl, anteiso-C17)  (cytoplasm)

29. anteisoheptadecanoyl-phosphatidate cytidylyltransferase, EC 2.7.7.41
   CTP + H+ + 1,2-dianteisoheptadecanoyl-sn-glycerol 3-phosphate (14-methyl-hexadecanoyl, anteiso-C17) => CDP-1,2-dianteisoheptadecanoylglycerol (14-methyl-hexadecanoyl, anteiso-C17) + Diphosphate  (cytoplasm)
   Genes: HMPREF0660_RS11270 or WP_004361378.1

30. anteisoheptadecanoyl-CDPdiacylglycerolsn-glycerol-3-phosphate 3-phosphatidyltransferase, EC 2.7.8.5
   CDP-1,2-dianteisoheptadecanoylglycerol (14-methyl-hexadecanoyl, anteiso-C17) + Glycerol 3-phosphate => CMP + H+ + Phosphatidylglycerophosphate (14-methyl-hexadecanoyl, anteiso-C17)  (cytoplasm)
   Genes: HMPREF0660_RS09470

31. anteisoheptadecanoyl-Phosphatidylglycerophosphate phosphohydrolase, EC 3.1.3.27
   H2O + Phosphatidylglycerophosphate (14-methyl-hexadecanoyl, anteiso-C17) => Phosphatidylglycerol (14-methyl-hexadecanoyl, anteiso-C17) + phosphate  (cytoplasm)

32. anteisoheptadecanoyl-CDPdiacylglycerol-serine O-phosphatidyltransferase, EC 2.7.8.8
   CDP-1,2-dianteisoheptadecanoylglycerol (14-methyl-hexadecanoyl, anteiso-C17) + L-serine => CMP + H+ + Phosphatidylserine (14-methyl-hexadecanoyl, anteiso-C17)  (cytoplasm)
   Genes: WP_004360468.1 or HMPREF0660_RS07420

33. anteisoheptadecanoyl-phosphatidylserine decarboxylase, EC 4.1.1.65
   H+ + Phosphatidylserine (14-methyl-hexadecanoyl, anteiso-C17) => CO2 + Phosphatidylethanolamine (14-methyl-hexadecanoyl, anteiso-C17)  (cytoplasm)
   Genes: HMPREF0660_RS07415 or WP_004360467.1

34. isoheptadecanoyl-glycerol-3-phosphate O-acyltransferase, EC 2.3.1.15
   Glycerol 3-phosphate + fa11coa, Iso-C17:0 CoA Isoheptadecanoyl-CoA => 1-isoheptadecanoyl-sn-glycerol 3-phosphate (15-methyl-hexadecanoyl, iso-C17) + CoA  (cytoplasm)

35. Glycerol-3-Phosphate Dehydrogenase (NAD), EC 1.1.1.94
   Glycerol 3-phosphate + NAD+ <=> Dihydroxyacetone phosphate + H+ + NADH  (cytoplasm)
   Genes: HMPREF0660_RS11185 or HMPREF0660_RS11185

36. Alkaline Phosphatase, EC 3.1.3.1
   Dihydroxyacetone phosphate + H2O => glycerone + phosphate  (cytoplasm)
   Genes: WP_004359981.1 or HMPREF0660_RS05245

37. Acyl-CoA:glycerone-phosphate O-acyltransferase
   Acyl coenzyme A + Dihydroxyacetone phosphate <=> 1-acylglycerone 3-phosphate(2-) + CoA + H+  (cytoplasm)
   Genes: HMPREF0660_RS06370 or WP_004360263.1

38. glycerol-3-phosphate dehydrogenase (NADP), EC 1.1.1.94
   Glycerol 3-phosphate + NADP+ => Dihydroxyacetone phosphate + H+ + NADPH  (cytoplasm)
   Genes: HMPREF0660_RS11185 or HMPREF0660_RS11185

39. glycerol-3-phosphate dehydrogenase (ubiquinone-8), EC 1.1.99.5
   Glycerol 3-phosphate + Ubiquinone-8 => Dihydroxyacetone phosphate + Ubiquinol-8  (cytoplasm)
   Genes: WP_004361349.1

40. glycerol-3-phosphate dehydrogenase (menaquinone-8), EC 1.1.99.5
   Glycerol 3-phosphate + Menaquinone 8 => Dihydroxyacetone phosphate + Menaquinol 8  (cytoplasm)
   Genes: HMPREF0660_RS11380 and HMPREF0660_RS11375

41. glycerol-3-phosphate dehydrogenase (demethylmenaquinone-8), EC 1.1.99.5
   2-Demethylmenaquinone 8 + Glycerol 3-phosphate => 2-Demethylmenaquinol 8 + Dihydroxyacetone phosphate  (cytoplasm)
   Genes: HMPREF0660_RS11380 and HMPREF0660_RS11375

42. glycerol 3 phosphate dehydrogenase FAD irreversible
   FAD + Glycerol 3-phosphate => Dihydroxyacetone phosphate + FADH2  (cytoplasm)
   Genes: HMPREF0660_RS11380 or HMPREF0660_RS11375 or WP_004361349.1

43. Phosphatidylglycerol synthase (n-C12:0), EC 2.7.8.5
   CDP-1,2-didodecanoylglycerol + Glycerol 3-phosphate => CMP + H+ + Phosphatidylglycerophosphate (didodecanoyl, n-C12:0)  (cytoplasm)
   Genes: HMPREF0660_RS09470

44. Phosphatidylglycerol synthase (n-C14:0), EC 2.7.8.5
   CDP-1,2-ditetradecanoylglycerol + Glycerol 3-phosphate => CMP + H+ + Phosphatidylglycerophosphate (ditetradecanoyl, n-C14:0)  (cytoplasm)
   Genes: HMPREF0660_RS09470

45. Phosphatidylglycerol synthase (n-C14:1), EC 2.7.8.5
   CDP-1,2-ditetradec-7-enoylglycerol + Glycerol 3-phosphate => CMP + H+ + Phosphatidylglycerophosphate (ditetradec-7-enoyl, n-C14:1)  (cytoplasm)
   Genes: HMPREF0660_RS09470

46. Phosphatidylglycerol synthase (n-C16:0), EC 2.7.8.5
   CDP-1,2-dihexadecanoylglycerol + Glycerol 3-phosphate => CMP + H+ + Phosphatidylglycerophosphate (dihexadecanoyl, n-C16:0)  (cytoplasm)
   Genes: HMPREF0660_RS09470

47. Phosphatidylglycerol synthase (n-C16:1), EC 2.7.8.5
   CDP-1,2-dihexadec-9-enoylglycerol + Glycerol 3-phosphate => CMP + H+ + Phosphatidylglycerophosphate (dihexadec-9-enoyl, n-C16:1)  (cytoplasm)
   Genes: HMPREF0660_RS09470

48. Phosphatidylglycerol synthase (n-C18:0), EC 2.7.8.5
   CDP-1,2-dioctadecanoylglycerol + Glycerol 3-phosphate => CMP + H+ + Phosphatidylglycerophosphate (dioctadecanoyl, n-C18:0)  (cytoplasm)
   Genes: HMPREF0660_RS09470

49. phosphatidylglycerol phosphate phosphatase (n-C18:0), EC 3.1.3.27
   H2O + Phosphatidylglycerophosphate (dioctadecanoyl, n-C18:0) => Phosphatidylglycerol (dioctadecanoyl, n-C18:0) + phosphate  (cytoplasm)

50. Phosphatidylglycerol synthase (n-C18:1), EC 2.7.8.5
   CDP-1,2-dioctadec-11-enoylglycerol + Glycerol 3-phosphate => CMP + H+ + Phosphatidylglycerophosphate (dioctadec-11-enoyl, n-C18:1)  (cytoplasm)
   Genes: HMPREF0660_RS09470

51. anteisopentadecanoyl-CDPdiacylglycerolsn-glycerol-3-phosphate 3-phosphatidyltransferase, EC 2.7.8.5
   CDP-1,2-dianteisopentadecanoylglycerol (12-methyl-tetradecanoyl, anteiso-C15) + Glycerol 3-phosphate => CMP + H+ + Phosphatidylglycerophosphate (12-methyl-tetradecanoyl, anteiso-C15)  (cytoplasm)
   Genes: HMPREF0660_RS09470

52. isotetradecanoyl-CDPdiacylglycerolsn-glycerol-3-phosphate 3-phosphatidyltransferase, EC 2.7.8.5
   CDP-1,2-diisotetradecanoylglycerol (12-methyl-tridecanoyl, iso-C14) + Glycerol 3-phosphate => CMP + H+ + Phosphatidylglycerophosphate (12-methyltridecanoyl, iso-C14)  (cytoplasm)
   Genes: HMPREF0660_RS09470

53. isopentadecanoyl-CDPdiacylglycerolsn-glycerol-3-phosphate 3-phosphatidyltransferase, EC 2.7.8.5
   CDP-1,2-diisopentadecanoylglycerol (13-methyl-tetradecanoyl, iso-C15) + Glycerol 3-phosphate => CMP + H+ + Phosphatidylglycerophosphate (13-methyltetradecanoyl, iso-C15)  (cytoplasm)
   Genes: HMPREF0660_RS09470

54. isohexadecanoyl-CDPdiacylglycerolsn-glycerol-3-phosphate 3-phosphatidyltransferase, EC 2.7.8.5
   CDP-1,2-diisohexadecanoylglycerol (14-methyl-pentadecanoyl, iso-C16) + Glycerol 3-phosphate => CMP + H+ + Phosphatidylglycerophosphate (14-methylpentadecanoyl, iso-C16)  (cytoplasm)
   Genes: HMPREF0660_RS09470

55. isoheptadecanoyl-CDPdiacylglycerol-serine O-phosphatidyltransferase, EC 2.7.8.8
   CDP-1,2-diisoheptadecanoylglycerol (15-methyl-hexadecanoyl, iso-C17) + L-serine => CMP + H+ + Phosphatidylserine (15-methyl-hexadecanoyl, iso-C17)  (cytoplasm)
   Genes: HMPREF0660_RS07420 or WP_004360468.1

56. isoheptadecanoyl-phosphatidylserine decarboxylase, EC 4.1.1.65
   H+ + Phosphatidylserine (15-methyl-hexadecanoyl, iso-C17) => CO2 + Phosphatidylethanolamine (15-methyl-hexadecanoyl, iso-C17)  (cytoplasm)
   Genes: HMPREF0660_RS07415 or WP_004360467.1

57. CTP:D-fructose-6-phosphate 1-phosphotransferase
   CTP + D-Fructose 6-phosphate <=> CDP + D-Fructose 1,6-bisphosphate + H+  (cytoplasm)
   Genes: HMPREF0660_RS05250 or HMPREF0660_RS05255

58. diacylglycerol kinase (n-C12:0), EC 2.7.1.107
   1,2-Diacyl-sn-glycerol (didodecanoyl, n-C12:0) + ATP => ADP + H+ + 1,2-didodecanoyl-sn-glycerol 3-phosphate  (cytoplasm)
   Genes: WP_004359715.1 or WP_004360850.1

59. CDP-diacylglycerol synthetase (n-C12:0), EC 2.7.7.41
   CTP + H+ + 1,2-didodecanoyl-sn-glycerol 3-phosphate => CDP-1,2-didodecanoylglycerol + Diphosphate  (cytoplasm)
   Genes: WP_004361378.1 or HMPREF0660_RS11270

60. Phosphatidylserine syntase (n-C12:0), EC 2.7.8.8
   CDP-1,2-didodecanoylglycerol + L-serine => CMP + H+ + phosphatidylserine (didodecanoyl, n-C12:0)  (cytoplasm)
   Genes: WP_004360468.1 or HMPREF0660_RS07420

61. Phosphatidylserine decarboxylase (n-C12:0), EC 4.1.1.65
   H+ + phosphatidylserine (didodecanoyl, n-C12:0) => CO2 + phosphatidylethanolamine (didodecanoyl, n-C12:0)  (cytoplasm)
   Genes: HMPREF0660_RS07415 or WP_004360467.1

62. diacylglycerol kinase (n-C14:0), EC 2.7.1.107
   1,2-Diacyl-sn-glycerol (ditetradecanoyl, n-C14:0) + ATP => ADP + H+ + 1,2-ditetradecanoyl-sn-glycerol 3-phosphate  (cytoplasm)
   Genes: WP_004360850.1 or WP_004359715.1

63. CDP-diacylglycerol synthetase (n-C14:0), EC 2.7.7.41
   CTP + H+ + 1,2-ditetradecanoyl-sn-glycerol 3-phosphate => CDP-1,2-ditetradecanoylglycerol + Diphosphate  (cytoplasm)
   Genes: HMPREF0660_RS11270 or WP_004361378.1

64. Phosphatidylserine syntase (n-C14:0), EC 2.7.8.8
   CDP-1,2-ditetradecanoylglycerol + L-serine => CMP + H+ + phosphatidylserine (ditetradecanoyl, n-C14:0)  (cytoplasm)
   Genes: HMPREF0660_RS07420 or WP_004360468.1

65. Phosphatidylserine decarboxylase (n-C14:0), EC 4.1.1.65
   H+ + phosphatidylserine (ditetradecanoyl, n-C14:0) => CO2 + phosphatidylethanolamine (ditetradecanoyl, n-C14:0)  (cytoplasm)
   Genes: HMPREF0660_RS07415 or WP_004360467.1

66. diacylglycerol kinase (n-C14:1), EC 2.7.1.107
   1,2-Diacyl-sn-glycerol (ditetradec-7-enoyl, n-C14:1) + ATP => ADP + H+ + 1,2-ditetradec-7-enoyl-sn-glycerol 3-phosphate  (cytoplasm)
   Genes: WP_004360850.1 or WP_004359715.1

67. CDP-diacylglycerol synthetase (n-C14:1), EC 2.7.7.41
   CTP + H+ + 1,2-ditetradec-7-enoyl-sn-glycerol 3-phosphate => CDP-1,2-ditetradec-7-enoylglycerol + Diphosphate  (cytoplasm)
   Genes: WP_004361378.1 or HMPREF0660_RS11270

68. Phosphatidylserine syntase (n-C14:1), EC 2.7.8.8
   CDP-1,2-ditetradec-7-enoylglycerol + L-serine => CMP + H+ + phosphatidylserine (ditetradec-7-enoyl, n-C14:1)  (cytoplasm)
   Genes: HMPREF0660_RS07420 or WP_004360468.1

69. Phosphatidylserine decarboxylase (n-C14:1), EC 4.1.1.65
   H+ + phosphatidylserine (ditetradec-7-enoyl, n-C14:1) => CO2 + phosphatidylethanolamine (ditetradec-7-enoyl, n-C14:1)  (cytoplasm)
   Genes: HMPREF0660_RS07415 or WP_004360467.1

70. diacylglycerol kinase (n-C16:0), EC 2.7.1.107
   1,2-Diacyl-sn-glycerol (dihexadecanoyl, n-C16:0) + ATP => ADP + H+ + 1,2-dihexadecanoyl-sn-glycerol 3-phosphate  (cytoplasm)
   Genes: WP_004359715.1 or WP_004360850.1

71. CDP-diacylglycerol synthetase (n-C16:0), EC 2.7.7.41
   CTP + H+ + 1,2-dihexadecanoyl-sn-glycerol 3-phosphate => CDP-1,2-dihexadecanoylglycerol + Diphosphate  (cytoplasm)
   Genes: WP_004361378.1 or HMPREF0660_RS11270

72. Phosphatidylserine syntase (n-C16:0), EC 2.7.8.8
   CDP-1,2-dihexadecanoylglycerol + L-serine => CMP + H+ + phosphatidylserine (dihexadecanoyl, n-C16:0)  (cytoplasm)
   Genes: HMPREF0660_RS07420 or WP_004360468.1

73. Phosphatidylserine decarboxylase (n-C16:0), EC 4.1.1.65
   H+ + phosphatidylserine (dihexadecanoyl, n-C16:0) => CO2 + phosphatidylethanolamine (dihexadecanoyl, n-C16:0)  (cytoplasm)
   Genes: HMPREF0660_RS07415 or WP_004360467.1

74. diacylglycerol kinase (n-C16:1), EC 2.7.1.107
   1,2-Diacyl-sn-glycerol (dihexadec-9-enoyl, n-C16:1) + ATP => ADP + H+ + 1,2-dihexadec-9-enoyl-sn-glycerol 3-phosphate  (cytoplasm)
   Genes: WP_004359715.1 or WP_004360850.1

75. CDP-diacylglycerol synthetase (n-C16:1), EC 2.7.7.41
   CTP + H+ + 1,2-dihexadec-9-enoyl-sn-glycerol 3-phosphate => CDP-1,2-dihexadec-9-enoylglycerol + Diphosphate  (cytoplasm)
   Genes: WP_004361378.1 or HMPREF0660_RS11270

76. Phosphatidylserine syntase (n-C16:1), EC 2.7.8.8
   CDP-1,2-dihexadec-9-enoylglycerol + L-serine => CMP + H+ + phosphatidylserine (dihexadec-9-enoyl, n-C16:1)  (cytoplasm)
   Genes: WP_004360468.1 or HMPREF0660_RS07420

77. Phosphatidylserine decarboxylase (n-C16:1), EC 4.1.1.65
   H+ + phosphatidylserine (dihexadec-9-enoyl, n-C16:1) => CO2 + phosphatidylethanolamine (dihexadec-9enoyl, n-C16:1)  (cytoplasm)
   Genes: HMPREF0660_RS07415 or WP_004360467.1

78. diacylglycerol kinase (n-C18:0), EC 2.7.1.107
   1,2-Diacyl-sn-glycerol (dioctadecanoyl, n-C18:0) + ATP => ADP + H+ + 1,2-dioctadecanoyl-sn-glycerol 3-phosphate  (cytoplasm)
   Genes: WP_004360850.1 or WP_004359715.1

79. CDP-diacylglycerol synthetase (n-C18:0), EC 2.7.7.41
   CTP + H+ + 1,2-dioctadecanoyl-sn-glycerol 3-phosphate => CDP-1,2-dioctadecanoylglycerol + Diphosphate  (cytoplasm)
   Genes: HMPREF0660_RS11270 or WP_004361378.1

80. Phosphatidylserine syntase (n-C18:0), EC 2.7.8.8
   CDP-1,2-dioctadecanoylglycerol + L-serine => CMP + H+ + phosphatidylserine (dioctadecanoyl, n-C18:0)  (cytoplasm)
   Genes: HMPREF0660_RS07420 or WP_004360468.1

81. Phosphatidylserine decarboxylase (n-C18:0), EC 4.1.1.65
   H+ + phosphatidylserine (dioctadecanoyl, n-C18:0) => CO2 + phosphatidylethanolamine (dioctadecanoyl, n-C18:0)  (cytoplasm)
   Genes: WP_004360467.1 or HMPREF0660_RS07415

82. diacylglycerol kinase (n-C18:1), EC 2.7.1.107
   1,2-Diacyl-sn-glycerol (dioctadec-11-enoyl, n-C18:1) + ATP => ADP + H+ + 1,2-dioctadec-11-enoyl-sn-glycerol 3-phosphate  (cytoplasm)
   Genes: WP_004359715.1 or WP_004360850.1

83. CDP-diacylglycerol synthetase (n-C18:1), EC 2.7.7.41
   CTP + H+ + 1,2-dioctadec-11-enoyl-sn-glycerol 3-phosphate => CDP-1,2-dioctadec-11-enoylglycerol + Diphosphate  (cytoplasm)
   Genes: HMPREF0660_RS11270 or WP_004361378.1

84. Phosphatidylserine syntase (n-C18:1), EC 2.7.8.8
   CDP-1,2-dioctadec-11-enoylglycerol + L-serine => CMP + H+ + phosphatidylserine (dioctadec-11-enoyl, n-C18:1)  (cytoplasm)
   Genes: HMPREF0660_RS07420 or WP_004360468.1

85. Phosphatidylserine decarboxylase (n-C18:1), EC 4.1.1.65
   H+ + phosphatidylserine (dioctadec-11-enoyl, n-C18:1) => CO2 + phosphatidylethanolamine (dioctadec-11-enoyl, n-C18:1)  (cytoplasm)
   Genes: HMPREF0660_RS07415 or WP_004360467.1

86. Ethanolamine-Phosphate Cytidylyltransferase, EC 2.7.7.14
   (2-Aminoethyl)phosphonate + CTP + H+ => CMP-2-aminoethylphosphonate + Diphosphate  (cytoplasm)
   Genes: HMPREF0660_RS00080

87. 2-Acyl-sn-glycero-3-phosphocholine acylhydrolase
   2-Acyl-Sn-Glycero-3-Phosphocholine + H2O => R total + sn-Glycero-3-phosphocholine + H+  (cytoplasm)
   Genes: WP_004361078.1

88. 2-Lysophosphatidylcholine acylhydrolase
   2 H2O + Phosphatidylcholine <=> R total 2 position + R total + sn-Glycero-3-phosphocholine + 2 H+  (cytoplasm)
   Genes: WP_004361078.1

89. L-2-Lysophosphatidylethanolamine aldehydohydrolase
   2-Acyl-sn-glycero-3-phosphoethanolamine + H2O <=> R total + sn-Glycero-3-phosphoethanolamine  (cytoplasm)
   Genes: WP_004361078.1

90. Phosphatidylcholine:Sterol O-Acyltransferase, EC 2.3.1.43
   cholesterol + Phosphatidylcholine => lysophosphatidylcholine + cholesterol ester  (cytoplasm)
   Genes: HMPREF0660_RS09100

91. Lysophospholipase
   H2O + lysophosphatidylcholine => R total + sn-Glycero-3-phosphocholine + H+  (cytoplasm)
   Genes: WP_004361078.1

92. Lysolecithin 2,3-acylmutase
   2-Acyl-Sn-Glycero-3-Phosphocholine <=> lysophosphatidylcholine  (cytoplasm)
   Genes: WP_004360161.1 or HMPREF0660_RS05975

93. anteisoheptadecanoyl-Diacylglycerol kinase, EC 2.7.1.107
   1,2-Dianteisoheptadecanoyl-sn-glycerol + ATP => ADP + H+ + 1,2-dianteisoheptadecanoyl-sn-glycerol 3-phosphate (14-methyl-hexadecanoyl, anteiso-C17)  (cytoplasm)
   Genes: WP_004359715.1 or WP_004360850.1

94. anteisopentadecanoyl-Diacylglycerol kinase, EC 2.7.1.107
   1,2-Dianteisopentadecanoyl-sn-glycerol + ATP => ADP + H+ + 1,2-dianteisopentadecanoyl-sn-glycerol 3-phosphate (12-methyl-tetradecanoyl, anteiso-C15)  (cytoplasm)
   Genes: WP_004360850.1 or WP_004359715.1

95. anteisopentadecanoyl-phosphatidate cytidylyltransferase, EC 2.7.7.41
   CTP + H+ + 1,2-dianteisopentadecanoyl-sn-glycerol 3-phosphate (12-methyl-tetradecanoyl, anteiso-C15) => CDP-1,2-dianteisopentadecanoylglycerol (12-methyl-tetradecanoyl, anteiso-C15) + Diphosphate  (cytoplasm)
   Genes: WP_004361378.1 or HMPREF0660_RS11270

96. anteisopentadecanoyl-CDPdiacylglycerol-serine O-phosphatidyltransferase, EC 2.7.8.8
   CDP-1,2-dianteisopentadecanoylglycerol (12-methyl-tetradecanoyl, anteiso-C15) + L-serine => CMP + H+ + Phosphatidylserine (12-methyl-tetradecanoyl, anteiso-C15)  (cytoplasm)
   Genes: HMPREF0660_RS07420 or WP_004360468.1

97. anteisopentadecanoyl-phosphatidylserine decarboxylase, EC 4.1.1.65
   H+ + Phosphatidylserine (12-methyl-tetradecanoyl, anteiso-C15) => CO2 + Phosphatidylethanolamine (12-methyl-tetradecanoyl, anteiso-C15)  (cytoplasm)
   Genes: HMPREF0660_RS07415 or WP_004360467.1

98. isoheptadecanoyl-Diacylglycerol kinase, EC 2.7.1.107
   1,2-Diisoheptadecanoyl-sn-glycerol + ATP => ADP + H+ + 1,2-diisoheptadecanoyl-sn-glycerol 3-phosphate (15-methyl-hexadecanoyl, iso-C17)  (cytoplasm)
   Genes: WP_004359715.1 or WP_004360850.1

99. isohexadecanoyl-Diacylglycerol kinase, EC 2.7.1.107
   1,2-Diisohexadecanoyl-sn-glycerol + ATP => ADP + H+ + 1,2-diisohexadecanoyl-sn-glycerol 3-phosphate (14-methyl-pentadecanoyl, iso-C16)  (cytoplasm)
   Genes: WP_004359715.1 or WP_004360850.1

100. isohexadecanoyl-phosphatidate cytidylyltransferase, EC 2.7.7.41
   CTP + H+ + 1,2-diisohexadecanoyl-sn-glycerol 3-phosphate (14-methyl-pentadecanoyl, iso-C16) => CDP-1,2-diisohexadecanoylglycerol (14-methyl-pentadecanoyl, iso-C16) + Diphosphate  (cytoplasm)
   Genes: HMPREF0660_RS11270 or WP_004361378.1

101. isohexadecanoyl-CDPdiacylglycerol-serine O-phosphatidyltransferase, EC 2.7.8.8
   CDP-1,2-diisohexadecanoylglycerol (14-methyl-pentadecanoyl, iso-C16) + L-serine => CMP + H+ + Phosphatidylserine (14-methyl-pentadecanoyl, iso-C16)  (cytoplasm)
   Genes: HMPREF0660_RS07420 or WP_004360468.1

102. isohexadecanoyl-phosphatidylserine decarboxylase, EC 4.1.1.65
   H+ + Phosphatidylserine (14-methyl-pentadecanoyl, iso-C16) => CO2 + Phosphatidylethanolamine (14-methyl-pentadecanoyl, iso-C16)  (cytoplasm)
   Genes: WP_004360467.1 or HMPREF0660_RS07415

103. isopentadecanoyl-Diacylglycerol kinase, EC 2.7.1.107
   1,2-Diisopentadecanoyl-sn-glycerol + ATP => ADP + H+ + 1,2-diisopentadecanoyl-sn-glycerol 3-phosphate (13-methyl-tetradecanoyl, iso-C15)  (cytoplasm)
   Genes: WP_004359715.1 or WP_004360850.1

104. isopentadecanoyl-phosphatidate cytidylyltransferase, EC 2.7.7.41
   CTP + H+ + 1,2-diisopentadecanoyl-sn-glycerol 3-phosphate (13-methyl-tetradecanoyl, iso-C15) => CDP-1,2-diisopentadecanoylglycerol (13-methyl-tetradecanoyl, iso-C15) + Diphosphate  (cytoplasm)
   Genes: HMPREF0660_RS11270 or WP_004361378.1

105. isopentadecanoyl-CDPdiacylglycerol-serine O-phosphatidyltransferase, EC 2.7.8.8
   CDP-1,2-diisopentadecanoylglycerol (13-methyl-tetradecanoyl, iso-C15) + L-serine => CMP + H+ + Phosphatidylserine (13-methyl-tetradecanoyl, iso-C15)  (cytoplasm)
   Genes: WP_004360468.1 or HMPREF0660_RS07420

106. isopentadecanoyl-phosphatidylserine decarboxylase, EC 4.1.1.65
   H+ + Phosphatidylserine (13-methyl-tetradecanoyl, iso-C15) => CO2 + Phosphatidylethanolamine (13-methyl-tetradecanoyl, iso-C15)  (cytoplasm)
   Genes: WP_004360467.1 or HMPREF0660_RS07415

107. isotetradecanoyl-Diacylglycerol kinase, EC 2.7.1.107
   1,2-Diisotetradecanoyl-sn-glycerol + ATP => ADP + H+ + 1,2-diisotetradecanoyl-sn-glycerol 3-phosphate (12-methyl-tridecanoyl, iso-C14)  (cytoplasm)
   Genes: WP_004360850.1 or WP_004359715.1

108. isotetradecanoyl-phosphatidate cytidylyltransferase, EC 2.7.7.41
   CTP + H+ + 1,2-diisotetradecanoyl-sn-glycerol 3-phosphate (12-methyl-tridecanoyl, iso-C14) => CDP-1,2-diisotetradecanoylglycerol (12-methyl-tridecanoyl, iso-C14) + Diphosphate  (cytoplasm)
   Genes: HMPREF0660_RS11270 or WP_004361378.1

109. isotetradecanoyl-CDPdiacylglycerol-serine O-phosphatidyltransferase, EC 2.7.8.8
   CDP-1,2-diisotetradecanoylglycerol (12-methyl-tridecanoyl, iso-C14) + L-serine => CMP + H+ + Phosphatidylserine (12-methyl-tridecanoyl, iso-C14)  (cytoplasm)
   Genes: WP_004360468.1 or HMPREF0660_RS07420

110. isotetradecanoyl-phosphatidylserine decarboxylase, EC 4.1.1.65
   H+ + Phosphatidylserine (12-methyl-tridecanoyl, iso-C14) => CO2 + Phosphatidylethanolamine (12-methyl-tridecanoyl, iso-C14)  (cytoplasm)
   Genes: WP_004360467.1 or HMPREF0660_RS07415

111. CTP:N-methylethanolamine-phosphate cytidylyltransferase
   N-methylethanolaminium phosphate(1-) + CTP + H+ <=> CDP-N-methylethanolamine + Diphosphate  (cytoplasm)
   Genes: WP_004358761.1 or HMPREF0660_RS00610 or WP_004358630.1 or HMPREF0660_RS00110

112. Phosphoethanolamine Cytidyltransferase, EC 2.7.7.14
   CTP + O-phosphonatoethanaminium(1-) + H+ => CDP-ethanolamine(1-) + Diphosphate  (cytoplasm)
   Genes: HMPREF0660_RS00080

113. Alkyl Acylglycerol Phosphoethanolamine Transferase
   1-alkyl 2-acylglycerol + CDP-ethanolamine(1-) + H+ => 1-alkyl 2-acylglycerol 3-phosphoethanolamine + CMP + H2O  (cytoplasm)
   Genes: HMPREF0660_RS00250 or WP_004358658.1